N(7)-methylguanine-tRNA biosynthesis in Leishmania braziliensis

Class: tRNA modification. Proteins placed by automatic annotation (unreviewed entries).

Member: tRNA (guanine(46)-N(7))-methyltransferase (EC 2.1.1.33). Genes: LBRM_34_5180 (A4HNI5)
  guanosine(46) in tRNA + S-adenosyl-L-methionine = N(7)-methylguanosine(46) in tRNA + S-adenosyl-L-homocysteine [RHEA:42708]
